L-proline degradation into L-glutamate in Corallococcus coralloides DSM 2259

Class: Amino-acid degradation. Proteins placed by automatic annotation (unreviewed entries).

Sub-pathway: L-glutamate from L-proline
Step 1 of 2: proline dehydrogenase (EC 1.5.5.2). Genes: putA (COCOR_07996, H8MY28)
  L-proline + a quinone = (S)-1-pyrroline-5-carboxylate + a quinol + H(+) [RHEA:23784]
Step 2 of 2: L-glutamate gamma-semialdehyde dehydrogenase (EC 1.2.1.88). Genes: pruA (COCOR_06415, H8MRN4)
  L-glutamate 5-semialdehyde + NAD(+) + H2O = L-glutamate + NADH + 2 H(+) [RHEA:30235]
